EMBL GEMs Halothiobacillus neapolitanus c2: Glycerophospholipid metabolism
Organism: Halothiobacillus neapolitanus c2
169 reactions and 15 genes.
The model file names no subsystems; reactions are grouped by the subsystem or pathway that their identifiers have in BiGG, VMH, KEGG or MetaCyc, so a group may be only a fragment of its pathway.

1. Acyl-(acyl carrier protein):phosphate acyltransferase (C12:0)
   Dodecanoyl-ACP (n-C12:0ACP) + H+ + Phosphate → Acyl carrier protein + Dodecanoly-phosphate (n-C12:0)  (cytosol)
   Genes: WP_012824663.1 or (WP_012824663.1 and WP_012824778.1)

2. Acyl-phosphate:glycerol-3-phosphate acyltransferase (C12:0)
   Dodecanoly-phosphate (n-C12:0) + Glycerol 3-phosphate → 1-dodecanoyl-sn-glycerol 3-phosphate + H+ + Phosphate  (cytosol)
   Genes: WP_012824738.1

3. 1-tetradecanoyl-sn-glycerol 3-phosphate O-acyltransferase (n-C12:0), EC 2.3.1.51
   1-dodecanoyl-sn-glycerol 3-phosphate + Dodecanoyl-ACP (n-C12:0ACP) → Acyl carrier protein + 1,2-didodecanoyl-sn-glycerol 3-phosphate  (cytosol)
   Genes: WP_012824905.1 or WP_012825081.1

4. CDP-diacylglycerol synthetase (n-C12:0), EC 2.7.7.41
   CTP + H+ + 1,2-didodecanoyl-sn-glycerol 3-phosphate → CDP-1,2-didodecanoylglycerol + Diphosphate  (cytosol)
   Genes: WP_012824315.1

5. Phosphatidylglycerol synthase (n-C12:0), EC 2.7.8.5
   CDP-1,2-didodecanoylglycerol + Glycerol 3-phosphate → CMP + H+ + Phosphatidylglycerophosphate (didodecanoyl, n-C12:0)  (cytosol)
   Genes: WP_012823953.1

6. Phosphatidylglycerol phosphate phosphatase (n-C14:0), EC 3.1.3.27
   H2O + Phosphatidylglycerophosphate (didodecanoyl, n-C12:0) → Phosphatidylglycerol (didodecanoyl, n-C12:0) + Phosphate  (cytosol)
   Genes: WP_012823495.1

7. Phosphatidylserine syntase (n-C12:0), EC 2.7.8.8
   CDP-1,2-didodecanoylglycerol + L-Serine → CMP + H+ + Phosphatidylserine (didodecanoyl, n-C12:0)  (cytosol)
   Genes: WP_012824754.1

8. Phosphatidylserine decarboxylase (n-C12:0), EC 4.1.1.65
   H+ + Phosphatidylserine (didodecanoyl, n-C12:0) → CO2 + Phosphatidylethanolamine (didodecanoyl, n-C12:0)  (cytosol)
   Genes: WP_012823487.1

9. Phosphatidate phosphatase (n-C12:0)
   H2O + 1,2-didodecanoyl-sn-glycerol 3-phosphate → 1,2-Diacyl-sn-glycerol (didodecanoyl, n-C12:0) + Phosphate  (cytosol)

10. Diacylglycerol kinase (n-C12:0)
   1,2-Diacyl-sn-glycerol (didodecanoyl, n-C12:0) + ATP → ADP + H+ + 1,2-didodecanoyl-sn-glycerol 3-phosphate  (cytosol)
   Genes: WP_012824121.1

11. Acyl-(acyl carrier protein):phosphate acyltransferase (C14:0)
   H+ + Myristoyl-ACP (n-C14:0ACP) + Phosphate → Acyl carrier protein + Tetradecanoyl-phosphate (n-C14:0)  (cytosol)
   Genes: WP_012824663.1 or (WP_012824663.1 and WP_012824778.1)

12. Acyl-phosphate:glycerol-3-phosphate acyltransferase (C14:0)
   Glycerol 3-phosphate + Tetradecanoyl-phosphate (n-C14:0) → 1-tetradecanoyl-sn-glycerol 3-phosphate + H+ + Phosphate  (cytosol)
   Genes: WP_012824738.1

13. 1-tetradecanoyl-sn-glycerol 3-phosphate O-acyltransferase (n-C14:0), EC 2.3.1.51
   1-tetradecanoyl-sn-glycerol 3-phosphate + Myristoyl-ACP (n-C14:0ACP) → Acyl carrier protein + 1,2-ditetradecanoyl-sn-glycerol 3-phosphate  (cytosol)
   Genes: WP_012824905.1 or WP_012825081.1

14. CDP-diacylglycerol synthetase (n-C14:0), EC 2.7.7.41
   CTP + H+ + 1,2-ditetradecanoyl-sn-glycerol 3-phosphate → CDP-1,2-ditetradecanoylglycerol + Diphosphate  (cytosol)
   Genes: WP_012824315.1

15. Phosphatidylglycerol synthase (n-C14:0)
   CDP-1,2-ditetradecanoylglycerol + Glycerol 3-phosphate → CMP + H+ + Phosphatidylglycerophosphate (ditetradecanoyl, n-C14:0)  (cytosol)

16. Phosphatidylserine syntase (n-C14:0)
   CDP-1,2-ditetradecanoylglycerol + L-Serine → CMP + H+ + Phosphatidylserine (ditetradecanoyl, n-C14:0)  (cytosol)

17. Phosphatidylserine decarboxylase (n-C14:0)
   H+ + Phosphatidylserine (ditetradecanoyl, n-C14:0) → CO2 + Phosphatidylethanolamine (ditetradecanoyl, n-C14:0)  (cytosol)
   Genes: WP_012823487.1

18. Phosphatidate phosphatase (n-C14:0)
   H2O + 1,2-ditetradecanoyl-sn-glycerol 3-phosphate → 1,2-Diacyl-sn-glycerol (ditetradecanoyl, n-C14:0) + Phosphate  (cytosol)

19. Diacylglycerol kinase (n-C14:0)
   1,2-Diacyl-sn-glycerol (ditetradecanoyl, n-C14:0) + ATP → ADP + H+ + 1,2-ditetradecanoyl-sn-glycerol 3-phosphate  (cytosol)
   Genes: WP_012824121.1

20. Acyl-(acyl carrier protein):phosphate acyltransferase (C14:1)
   H+ + Phosphate + Cis-tetradec-7-enoyl-[acyl-carrier protein] (n-C14:1) → Acyl carrier protein + Tetradecanoyl-phosphate (n-C14:1)  (cytosol)
   Genes: WP_012824663.1 or (WP_012824663.1 and WP_012824778.1)

21. Acyl-phosphate:glycerol-3-phosphate acyltransferase (C14:1)
   Glycerol 3-phosphate + Tetradecanoyl-phosphate (n-C14:1) → 1-tetradec-7-enoyl-sn-glycerol 3-phosphate + H+ + Phosphate  (cytosol)
   Genes: WP_012824738.1

22. 1-tetradec-7-enoyl-sn-glycerol 3-phosphate O-acyltransferase (n-C14:1), EC 2.3.1.51
   1-tetradec-7-enoyl-sn-glycerol 3-phosphate + Cis-tetradec-7-enoyl-[acyl-carrier protein] (n-C14:1) → Acyl carrier protein + 1,2-ditetradec-7-enoyl-sn-glycerol 3-phosphate  (cytosol)
   Genes: WP_012825081.1

23. CDP-diacylglycerol synthetase (n-C14:1), EC 2.7.7.41
   CTP + H+ + 1,2-ditetradec-7-enoyl-sn-glycerol 3-phosphate → CDP-1,2-ditetradec-7-enoylglycerol + Diphosphate  (cytosol)
   Genes: WP_012824315.1

24. Phosphatidylglycerol synthase (n-C14:1)
   CDP-1,2-ditetradec-7-enoylglycerol + Glycerol 3-phosphate → CMP + H+ + Phosphatidylglycerophosphate (ditetradec-7-enoyl, n-C14:1)  (cytosol)

25. Phosphatidylserine syntase (n-C14:1)
   CDP-1,2-ditetradec-7-enoylglycerol + L-Serine → CMP + H+ + Phosphatidylserine (ditetradec-7-enoyl, n-C14:1)  (cytosol)

26. Phosphatidylserine decarboxylase (n-C14:1)
   H+ + Phosphatidylserine (ditetradec-7-enoyl, n-C14:1) → CO2 + Phosphatidylethanolamine (ditetradec-7-enoyl, n-C14:1)  (cytosol)
   Genes: WP_012823487.1

27. Phosphatidate phosphatase (n-C14:1)
   H2O + 1,2-ditetradec-7-enoyl-sn-glycerol 3-phosphate → 1,2-Diacyl-sn-glycerol (ditetradec-7-enoyl, n-C14:1) + Phosphate  (cytosol)

28. Diacylglycerol kinase (n-C14:1)
   1,2-Diacyl-sn-glycerol (ditetradec-7-enoyl, n-C14:1) + ATP → ADP + H+ + 1,2-ditetradec-7-enoyl-sn-glycerol 3-phosphate  (cytosol)
   Genes: WP_012824121.1

29. Acyl-(acyl carrier protein):phosphate acyltransferase (C16:0)
   H+ + Palmitoyl-ACP (n-C16:0ACP) + Phosphate → Acyl carrier protein + Hexadecanoyl-phosphate (n-C16:0)  (cytosol)
   Genes: WP_012824663.1 or (WP_012824663.1 and WP_012824778.1)

30. Acyl-phosphate:glycerol-3-phosphate acyltransferase (C16:0)
   Glycerol 3-phosphate + Hexadecanoyl-phosphate (n-C16:0) → 1-hexadecanoyl-sn-glycerol 3-phosphate + H+ + Phosphate  (cytosol)
   Genes: WP_012824738.1

31. 1-hexadecanoyl-sn-glycerol 3-phosphate O-acyltransferase (n-C16:0), EC 2.3.1.51
   1-hexadecanoyl-sn-glycerol 3-phosphate + Palmitoyl-ACP (n-C16:0ACP) → Acyl carrier protein + 1,2-dihexadecanoyl-sn-glycerol 3-phosphate  (cytosol)
   Genes: WP_012824905.1 or WP_012825081.1

32. CDP-diacylglycerol synthetase (n-C16:0), EC 2.7.7.41
   CTP + H+ + 1,2-dihexadecanoyl-sn-glycerol 3-phosphate → CDP-1,2-dihexadecanoylglycerol + Diphosphate  (cytosol)
   Genes: WP_012824315.1

33. Phosphatidylglycerol synthase (n-C16:0), EC 2.7.8.5
   CDP-1,2-dihexadecanoylglycerol + Glycerol 3-phosphate → CMP + H+ + Phosphatidylglycerophosphate (dihexadecanoyl, n-C16:0)  (cytosol)
   Genes: WP_012823953.1

34. Phosphatidylglycerol phosphate phosphatase (n-C16:0), EC 3.1.3.27
   H2O + Phosphatidylglycerophosphate (dihexadecanoyl, n-C16:0) → Phosphatidylglycerol (dihexadecanoyl, n-C16:0) + Phosphate  (cytosol)
   Genes: WP_012823495.1

35. Phosphatidylserine syntase (n-C16:0), EC 2.7.8.8
   CDP-1,2-dihexadecanoylglycerol + L-Serine → CMP + H+ + Phosphatidylserine (dihexadecanoyl, n-C16:0)  (cytosol)
   Genes: WP_012824754.1

36. Phosphatidylserine decarboxylase (n-C16:0), EC 4.1.1.65
   H+ + Phosphatidylserine (dihexadecanoyl, n-C16:0) → CO2 + Phosphatidylethanolamine (dihexadecanoyl, n-C16:0)  (cytosol)
   Genes: WP_012823487.1

37. Phosphatidate phosphatase (n-C16:0), EC 3.1.3.4
   H2O + 1,2-dihexadecanoyl-sn-glycerol 3-phosphate → 1,2-Diacyl-sn-glycerol (dihexadecanoyl, n-C16:0) + Phosphate  (cytosol)

38. Diacylglycerol kinase (n-C16:0), EC 2.7.1.107
   1,2-Diacyl-sn-glycerol (dihexadecanoyl, n-C16:0) + ATP → ADP + H+ + 1,2-dihexadecanoyl-sn-glycerol 3-phosphate  (cytosol)
   Genes: WP_012824121.1

39. Acyl-(acyl carrier protein):phosphate acyltransferase (C16:1)
   H+ + Cis-hexadec-9-enoyl-[acyl-carrier protein] (n-C16:1) + Phosphate → Acyl carrier protein + Hexadecanoyl-phosphate (n-C16:1)  (cytosol)
   Genes: WP_012824663.1 or (WP_012824663.1 and WP_012824778.1)

40. Acyl-phosphate:glycerol-3-phosphate acyltransferase (C16:1)
   Glycerol 3-phosphate + Hexadecanoyl-phosphate (n-C16:1) → 1-hexadec-9-enoyl-sn-glycerol 3-phosphate + H+ + Phosphate  (cytosol)
   Genes: WP_012824738.1

41. 1-hexadec-7-enoyl-sn-glycerol 3-phosphate O-acyltransferase (n-C16:1), EC 2.3.1.51
   1-hexadec-9-enoyl-sn-glycerol 3-phosphate + Cis-hexadec-9-enoyl-[acyl-carrier protein] (n-C16:1) → Acyl carrier protein + 1,2-dihexadec-9-enoyl-sn-glycerol 3-phosphate  (cytosol)
   Genes: WP_012824905.1 or WP_012825081.1

42. CDP-diacylglycerol synthetase (n-C16:1), EC 2.7.7.41
   CTP + H+ + 1,2-dihexadec-9-enoyl-sn-glycerol 3-phosphate → CDP-1,2-dihexadec-9-enoylglycerol + Diphosphate  (cytosol)
   Genes: WP_012824315.1

43. Phosphatidylglycerol synthase (n-C16:1), EC 2.7.8.5
   CDP-1,2-dihexadec-9-enoylglycerol + Glycerol 3-phosphate → CMP + H+ + Phosphatidylglycerophosphate (dihexadec-9-enoyl, n-C16:1)  (cytosol)
   Genes: WP_012823953.1

44. Phosphatidylglycerol phosphate phosphatase (n-C16:1), EC 3.1.3.27
   H2O + Phosphatidylglycerophosphate (dihexadec-9-enoyl, n-C16:1) → Phosphatidylglycerol (dihexadec-9-enoyl, n-C16:1) + Phosphate  (cytosol)
   Genes: WP_012823495.1

45. Phosphatidylserine syntase (n-C16:1), EC 2.7.8.8
   CDP-1,2-dihexadec-9-enoylglycerol + L-Serine → CMP + H+ + Phosphatidylserine (dihexadec-9-enoyl, n-C16:1)  (cytosol)
   Genes: WP_012824754.1

46. Phosphatidylserine decarboxylase (n-C16:1), EC 4.1.1.65
   H+ + Phosphatidylserine (dihexadec-9-enoyl, n-C16:1) → CO2 + Phosphatidylethanolamine (dihexadec-9enoyl, n-C16:1)  (cytosol)
   Genes: WP_012823487.1

47. Phosphatidate phosphatase (n-C16:1)
   H2O + 1,2-dihexadec-9-enoyl-sn-glycerol 3-phosphate → 1,2-Diacyl-sn-glycerol (dihexadec-9-enoyl, n-C16:1) + Phosphate  (cytosol)

48. Diacylglycerol kinase (n-C16:1)
   1,2-Diacyl-sn-glycerol (dihexadec-9-enoyl, n-C16:1) + ATP → ADP + H+ + 1,2-dihexadec-9-enoyl-sn-glycerol 3-phosphate  (cytosol)
   Genes: WP_012824121.1

49. Acyl-(acyl carrier protein):phosphate acyltransferase (C18:0)
   H+ + Octadecanoyl-ACP (n-C18:0ACP) + Phosphate → Acyl carrier protein + Octadecanoyl-phosphate (n-C18:0)  (cytosol)
   Genes: WP_012824663.1 or (WP_012824663.1 and WP_012824778.1)

50. Acyl-phosphate:glycerol-3-phosphate acyltransferase (C18:0)
   Glycerol 3-phosphate + Octadecanoyl-phosphate (n-C18:0) → 1-octadecanoyl-sn-glycerol 3-phosphate + H+ + Phosphate  (cytosol)
   Genes: WP_012824738.1

51. 1-octadecanoyl-sn-glycerol 3-phosphate O-acyltransferase (n-C18:0), EC 2.3.1.51
   1-octadecanoyl-sn-glycerol 3-phosphate + Octadecanoyl-ACP (n-C18:0ACP) → Acyl carrier protein + 1,2-dioctadecanoyl-sn-glycerol 3-phosphate  (cytosol)
   Genes: WP_012824905.1 or WP_012825081.1

52. CDP-diacylglycerol synthetase (n-C18:0), EC 2.7.7.41
   CTP + H+ + 1,2-dioctadecanoyl-sn-glycerol 3-phosphate → CDP-1,2-dioctadecanoylglycerol + Diphosphate  (cytosol)
   Genes: WP_012824315.1

53. Phosphatidylglycerol synthase (n-C18:0), EC 2.7.8.5
   CDP-1,2-dioctadecanoylglycerol + Glycerol 3-phosphate → CMP + H+ + Phosphatidylglycerophosphate (dioctadecanoyl, n-C18:0)  (cytosol)
   Genes: WP_012823953.1

54. Phosphatidylglycerol phosphate phosphatase (n-C18:0), EC 3.1.3.27
   H2O + Phosphatidylglycerophosphate (dioctadecanoyl, n-C18:0) → Phosphatidylglycerol (dioctadecanoyl, n-C18:0) + Phosphate  (cytosol)
   Genes: WP_012823495.1

55. Phosphatidylserine syntase (n-C18:0), EC 2.7.8.8
   CDP-1,2-dioctadecanoylglycerol + L-Serine → CMP + H+ + Phosphatidylserine (dioctadecanoyl, n-C18:0)  (cytosol)
   Genes: WP_012824754.1

56. Phosphatidylserine decarboxylase (n-C18:0), EC 4.1.1.65
   H+ + Phosphatidylserine (dioctadecanoyl, n-C18:0) → CO2 + Phosphatidylethanolamine (dioctadecanoyl, n-C18:0)  (cytosol)
   Genes: WP_012823487.1

57. Phosphatidate phosphatase (n-C18:0)
   H2O + 1,2-dioctadecanoyl-sn-glycerol 3-phosphate → 1,2-Diacyl-sn-glycerol (dioctadecanoyl, n-C18:0) + Phosphate  (cytosol)

58. Diacylglycerol kinase (n-C18:0)
   1,2-Diacyl-sn-glycerol (dioctadecanoyl, n-C18:0) + ATP → ADP + H+ + 1,2-dioctadecanoyl-sn-glycerol 3-phosphate  (cytosol)
   Genes: WP_012824121.1

59. Acyl-(acyl carrier protein):phosphate acyltransferase (C18:1)
   H+ + Cis-octadec-11-enoyl-[acyl-carrier protein] (n-C18:1) + Phosphate → Acyl carrier protein + Octadecanoyl-phosphate (n-C18:1)  (cytosol)
   Genes: WP_012824663.1 or (WP_012824663.1 and WP_012824778.1)

60. Acyl-phosphate:glycerol-3-phosphate acyltransferase (C18:1)
   Glycerol 3-phosphate + Octadecanoyl-phosphate (n-C18:1) → 1-octadec-11-enoyl-sn-glycerol 3-phosphate + H+ + Phosphate  (cytosol)
   Genes: WP_012824738.1

61. 1-octadec-7-enoyl-sn-glycerol 3-phosphate O-acyltransferase (n-C18:1), EC 2.3.1.51
   1-octadec-11-enoyl-sn-glycerol 3-phosphate + Cis-octadec-11-enoyl-[acyl-carrier protein] (n-C18:1) → Acyl carrier protein + 1,2-dioctadec-11-enoyl-sn-glycerol 3-phosphate  (cytosol)
   Genes: WP_012824905.1 or WP_012825081.1

62. CDP-diacylglycerol synthetase (n-C18:1), EC 2.7.7.41
   CTP + H+ + 1,2-dioctadec-11-enoyl-sn-glycerol 3-phosphate → CDP-1,2-dioctadec-11-enoylglycerol + Diphosphate  (cytosol)
   Genes: WP_012824315.1

63. Phosphatidylglycerol synthase (n-C18:1), EC 2.7.8.5
   CDP-1,2-dioctadec-11-enoylglycerol + Glycerol 3-phosphate → CMP + H+ + Phosphatidylglycerophosphate (dioctadec-11-enoyl, n-C18:1)  (cytosol)
   Genes: WP_012823953.1

64. Phosphatidylglycerol phosphate phosphatase (n-C18:1), EC 3.1.3.27
   H2O + Phosphatidylglycerophosphate (dioctadec-11-enoyl, n-C18:1) → Phosphatidylglycerol (dioctadec-11-enoyl, n-C18:1) + Phosphate  (cytosol)
   Genes: WP_012823495.1

65. Phosphatidylserine syntase (n-C18:1), EC 2.7.8.8
   CDP-1,2-dioctadec-11-enoylglycerol + L-Serine → CMP + H+ + Phosphatidylserine (dioctadec-11-enoyl, n-C18:1)  (cytosol)
   Genes: WP_012824754.1

66. Phosphatidylserine decarboxylase (n-C18:1), EC 4.1.1.65
   H+ + Phosphatidylserine (dioctadec-11-enoyl, n-C18:1) → CO2 + Phosphatidylethanolamine (dioctadec-11-enoyl, n-C18:1)  (cytosol)
   Genes: WP_012823487.1

67. Phosphatidate phosphatase (n-C18:1)
   H2O + 1,2-dioctadec-11-enoyl-sn-glycerol 3-phosphate → 1,2-Diacyl-sn-glycerol (dioctadec-11-enoyl, n-C18:1) + Phosphate  (cytosol)

68. Diacylglycerol kinase (n-C18:1)
   1,2-Diacyl-sn-glycerol (dioctadec-11-enoyl, n-C18:1) + ATP → ADP + H+ + 1,2-dioctadec-11-enoyl-sn-glycerol 3-phosphate  (cytosol)
   Genes: WP_012824121.1

69. Glycerol-3-phosphate dehydrogenase (NADP), EC 1.1.1.94
   Dihydroxyacetone phosphate + H+ + NADPH → Glycerol 3-phosphate + NADP+  (cytosol)
   Genes: WP_012825186.1

70. Lysophospholipase L2 (2-acylglycerophosphotidate, n-C12:0), EC 3.1.1.5
   2-dodecanoyl-sn-glycerol 3-phosphate + H2O → Dodecanoate (n-C12:0) + Glycerol 3-phosphate + 2 H+  (cytosol)

71. 2-acyl-glycerophospho-ethanolamine acyltransferase (n-C12:0)
   2-Acyl-sn-glycero-3-phosphoethanolamine (n-C12:0) + ATP + Dodecanoate (n-C12:0) → AMP + Phosphatidylethanolamine (didodecanoyl, n-C12:0) + Diphosphate  (cytosol)

72. 2-acyl-glycerophospho-glycerol acyltransferase (n-C12:0)
   2-Acyl-sn-glycero-3-phosphoglycerol (n-C12:0) + ATP + Dodecanoate (n-C12:0) → AMP + Phosphatidylglycerol (didodecanoyl, n-C12:0) + Diphosphate  (cytosol)

73. Lysophospholipase L2 (2-acylglycerophosphotidate, n-C14:0), EC 3.1.1.5
   2-tetradecanoyl-sn-glycerol 3-phosphate + H2O → Glycerol 3-phosphate + 2 H+ + Tetradecanoate (n-C14:0)  (cytosol)

74. 2-acyl-glycerophospho-ethanolamine acyltransferase (n-C14:0)
   2-Acyl-sn-glycero-3-phosphoethanolamine (n-C14:0) + ATP + Tetradecanoate (n-C14:0) → AMP + Phosphatidylethanolamine (ditetradecanoyl, n-C14:0) + Diphosphate  (cytosol)

75. 2-acyl-glycerophospho-glycerol acyltransferase (n-C14:0)
   2-Acyl-sn-glycero-3-phosphoglycerol (n-C14:0) + ATP + Tetradecanoate (n-C14:0) → AMP + Phosphatidylglycerol (ditetradecanoyl, n-C14:0) + Diphosphate  (cytosol)

76. Lysophospholipase L2 (2-acylglycerophosphotidate, n-C14:1), EC 3.1.1.5
   2-tetradec-7-enoyl-sn-glycerol 3-phosphate + H2O → Glycerol 3-phosphate + 2 H+ + Tetradecenoate (n-C14:1)  (cytosol)

77. 2-acyl-glycerophospho-ethanolamine acyltransferase (n-C14:1)
   2-Acyl-sn-glycero-3-phosphoethanolamine (n-C14:1) + ATP + Tetradecenoate (n-C14:1) → AMP + Phosphatidylethanolamine (ditetradec-7-enoyl, n-C14:1) + Diphosphate  (cytosol)

78. 2-acyl-glycerophospho-glycerol acyltransferase (n-C14:1)
   2-Acyl-sn-glycero-3-phosphoglycerol (n-C14:1) + ATP + Tetradecenoate (n-C14:1) → AMP + Phosphatidylglycerol (ditetradec-7-enoyl, n-C14:1) + Diphosphate  (cytosol)

79. Lysophospholipase L2 (2-acylglycerophosphotidate, n-C16:0), EC 3.1.1.5
   2-hexadecanoyl-sn-glycerol 3-phosphate + H2O → Glycerol 3-phosphate + 2 H+ + Hexadecanoate (n-C16:0)  (cytosol)

80. 2-acyl-glycerophospho-ethanolamine acyltransferase (n-C16:0), EC 2.3.1.40
   2-Acyl-sn-glycero-3-phosphoethanolamine (n-C16:0) + ATP + Hexadecanoate (n-C16:0) → AMP + Phosphatidylethanolamine (dihexadecanoyl, n-C16:0) + Diphosphate  (cytosol)

81. 2-acyl-glycerophospho-glycerol acyltransferase (n-C16:0)
   2-Acyl-sn-glycero-3-phosphoglycerol (n-C16:0) + ATP + Hexadecanoate (n-C16:0) → AMP + Phosphatidylglycerol (dihexadecanoyl, n-C16:0) + Diphosphate  (cytosol)

82. Lysophospholipase L2 (2-acylglycerophosphotidate, n-C16:1)
   2-hexadec-9-enoyl-sn-glycerol 3-phosphate + H2O → Glycerol 3-phosphate + 2 H+ + Hexadecenoate (n-C16:1)  (cytosol)

83. 2-acyl-glycerophospho-ethanolamine acyltransferase (n-C16:1)
   2-Acyl-sn-glycero-3-phosphoethanolamine (n-C16:1) + ATP + Hexadecenoate (n-C16:1) → AMP + Phosphatidylethanolamine (dihexadec-9enoyl, n-C16:1) + Diphosphate  (cytosol)

84. 2-acyl-glycerophospho-glycerol acyltransferase (n-C16:1)
   2-Acyl-sn-glycero-3-phosphoglycerol (n-C16:1) + ATP + Hexadecenoate (n-C16:1) → AMP + Phosphatidylglycerol (dihexadec-9-enoyl, n-C16:1) + Diphosphate  (cytosol)

85. Lysophospholipase L2 (2-acylglycerophosphotidate, n-C18:0), EC 3.1.1.5
   2-octadecanoyl-sn-glycerol 3-phosphate + H2O → Glycerol 3-phosphate + 2 H+ + Octadecanoate (n-C18:0)  (cytosol)

86. 2-acyl-glycerophospho-ethanolamine acyltransferase (n-C18:0), EC 2.3.1.40
   2-Acyl-sn-glycero-3-phosphoethanolamine (n-C18:0) + ATP + Octadecanoate (n-C18:0) → AMP + Phosphatidylethanolamine (dioctadecanoyl, n-C18:0) + Diphosphate  (cytosol)

87. 2-acyl-glycerophospho-glycerol acyltransferase (n-C18:0)
   2-Acyl-sn-glycero-3-phosphoglycerol (n-C18:0) + ATP + Octadecanoate (n-C18:0) → AMP + Phosphatidylglycerol (dioctadecanoyl, n-C18:0) + Diphosphate  (cytosol)

88. Lysophospholipase L2 (2-acylglycerophosphotidate, n-C18:1)
   2-octadec-11-enoyl-sn-glycerol 3-phosphate + H2O → Glycerol 3-phosphate + 2 H+ + Octadecenoate (n-C18:1)  (cytosol)

89. 2-acyl-glycerophospho-ethanolamine acyltransferase (n-C18:1)
   2-Acyl-sn-glycero-3-phosphoethanolamine (n-C18:1) + ATP + Octadecenoate (n-C18:1) → AMP + Phosphatidylethanolamine (dioctadec-11-enoyl, n-C18:1) + Diphosphate  (cytosol)

90. 2-acyl-glycerophospho-glycerol acyltransferase (n-C18:1)
   2-Acyl-sn-glycero-3-phosphoglycerol (n-C18:1) + ATP + Octadecenoate (n-C18:1) → AMP + Phosphatidylglycerol (dioctadec-11-enoyl, n-C18:1) + Diphosphate  (cytosol)

91. Phosphatidylglycerol phosphate phosphatase (periplasm, n-C14:0), EC 3.1.3.27
   H2O + Phosphatidylglycerophosphate (didodecanoyl, n-C12:0) → Phosphatidylglycerol (didodecanoyl, n-C12:0) + Phosphate  (periplasm)
   Genes: WP_012823495.1

92. Phospholipase A1 (phosphatidylglycerol, n-C12:0) (periplasm)
   H2O + Phosphatidylglycerol (didodecanoyl, n-C12:0) → 2-Acyl-sn-glycero-3-phosphoglycerol (n-C12:0) + Dodecanoate (n-C12:0) + H+  (periplasm)
   Genes: WP_012824304.1

93. Phospholipase A2 (phosphatidylglycerol, n-C12:0) (periplasm)
   H2O + Phosphatidylglycerol (didodecanoyl, n-C12:0) → 1-Acyl-sn-glycero-3-phosphoglycerol (n-C12:0) + Dodecanoate (n-C12:0) + H+  (periplasm)
   Genes: WP_012824304.1

94. Lysophospholipase L1 (2-acylglycerophosphoglycerol, n-C12:0) (periplasm)
   1-Acyl-sn-glycero-3-phosphoglycerol (n-C12:0) + H2O → Dodecanoate (n-C12:0) + Glycerophosphoglycerol + H+  (periplasm)
   Genes: WP_012822913.1

95. Glycerophosphodiester phosphodiesterase (Glycerophosphoglycerol), EC 3.1.4.46
   Glycerophosphoglycerol + H2O → Glycerol + Glycerol 3-phosphate + H+  (periplasm)

96. Cardiolipin synthase (periplasmic, n-C16:0)
   2 Phosphatidylglycerol (dihexadecanoyl, n-C16:0) ⇌ Cardiolipin (tetrahexadecanoyl, n-C16:0) + Glycerol  (periplasm)
   Genes: WP_012823356.1

97. Cardiolipin hydrolase (periplasm, n-C16:0)
   Cardiolipin (tetrahexadecanoyl, n-C16:0) + H2O → H+ + 1,2-dihexadecanoyl-sn-glycerol 3-phosphate + Phosphatidylglycerol (dihexadecanoyl, n-C16:0)  (periplasm)

98. Phospholipase A1 (phosphatidate, n-C16:0) (periplasm), EC 3.1.1.32
   H2O + 1,2-dihexadecanoyl-sn-glycerol 3-phosphate → 2-hexadecanoyl-sn-glycerol 3-phosphate + Hexadecanoate (n-C16:0)  (periplasm)
   Genes: WP_012824304.1

99. Phospholipase A2 (phosphatidate, n-C16:0) (periplasm), EC 3.1.1.4
   H2O + 1,2-dihexadecanoyl-sn-glycerol 3-phosphate → 1-hexadecanoyl-sn-glycerol 3-phosphate + H+ + Hexadecanoate (n-C16:0)  (periplasm)
   Genes: WP_012824304.1

100. Lysophospholipase L1 (2-acylglycerophosphotidate, n-C16:0) (periplasm), EC 3.1.1.5
   1-hexadecanoyl-sn-glycerol 3-phosphate + H2O → Glycerol 3-phosphate + H+ + Hexadecanoate (n-C16:0)  (periplasm)
   Genes: WP_012822913.1

101. Phospholipase A1 (phosphatidylglycerol, n-C16:0) (periplasm)
   H2O + Phosphatidylglycerol (dihexadecanoyl, n-C16:0) → 2-Acyl-sn-glycero-3-phosphoglycerol (n-C16:0) + H+ + Hexadecanoate (n-C16:0)  (periplasm)
   Genes: WP_012824304.1

102. Phospholipase A2 (phosphatidylglycerol, n-C16:0) (periplasm)
   H2O + Phosphatidylglycerol (dihexadecanoyl, n-C16:0) → 1-Acyl-sn-glycero-3-phosphoglycerol (n-C16:0) + H+ + Hexadecanoate (n-C16:0)  (periplasm)
   Genes: WP_012824304.1

103. Lysophospholipase L1 (2-acylglycerophosphoglycerol, n-C16:0) (periplasm)
   1-Acyl-sn-glycero-3-phosphoglycerol (n-C16:0) + H2O → Glycerophosphoglycerol + H+ + Hexadecanoate (n-C16:0)  (periplasm)
   Genes: WP_012822913.1

104. Cardiolipin synthase (periplasmic, n-C16:1)
   2 Phosphatidylglycerol (dihexadec-9-enoyl, n-C16:1) ⇌ Cardiolipin (tetrahexadec-9-enoyl, n-C16:1) + Glycerol  (periplasm)
   Genes: WP_012823356.1

105. Cardiolipin hydrolase (periplasm, n-C16:1)
   Cardiolipin (tetrahexadec-9-enoyl, n-C16:1) + H2O → H+ + 1,2-dihexadec-9-enoyl-sn-glycerol 3-phosphate + Phosphatidylglycerol (dihexadec-9-enoyl, n-C16:1)  (periplasm)

106. Phospholipase A1 (phosphatidate, n-C16:1) (periplasm)
   H2O + 1,2-dihexadec-9-enoyl-sn-glycerol 3-phosphate → 2-hexadec-9-enoyl-sn-glycerol 3-phosphate + Hexadecenoate (n-C16:1)  (periplasm)
   Genes: WP_012824304.1

107. Phospholipase A2 (phosphatidate, n-C16:1) (periplasm)
   H2O + 1,2-dihexadec-9-enoyl-sn-glycerol 3-phosphate → 1-hexadec-9-enoyl-sn-glycerol 3-phosphate + H+ + Hexadecenoate (n-C16:1)  (periplasm)
   Genes: WP_012824304.1

108. Lysophospholipase L1 (2-acylglycerophosphotidate, n-C16:1) (periplasm)
   1-hexadec-9-enoyl-sn-glycerol 3-phosphate + H2O → Glycerol 3-phosphate + H+ + Hexadecenoate (n-C16:1)  (periplasm)
   Genes: WP_012822913.1

109. Phospholipase A1 (phosphatidylglycerol, n-C16:1) (periplasm)
   H2O + Phosphatidylglycerol (dihexadec-9-enoyl, n-C16:1) → 2-Acyl-sn-glycero-3-phosphoglycerol (n-C16:1) + H+ + Hexadecenoate (n-C16:1)  (periplasm)
   Genes: WP_012824304.1

110. Phospholipase A2 (phosphatidylglycerol, n-C16:1) (periplasm)
   H2O + Phosphatidylglycerol (dihexadec-9-enoyl, n-C16:1) → 1-Acyl-sn-glycero-3-phosphoglycerol (n-C16:1) + H+ + Hexadecenoate (n-C16:1)  (periplasm)
   Genes: WP_012824304.1

111. Lysophospholipase L1 (2-acylglycerophosphoglycerol, n-C16:1) (periplasm)
   1-Acyl-sn-glycero-3-phosphoglycerol (n-C16:1) + H2O → Glycerophosphoglycerol + H+ + Hexadecenoate (n-C16:1)  (periplasm)
   Genes: WP_012822913.1

112. Cardiolipin synthase (periplasmic, n-C18:0)
   2 Phosphatidylglycerol (dioctadecanoyl, n-C18:0) ⇌ Cardiolipin (tetraoctadecanoyl, n-C18:0) + Glycerol  (periplasm)
   Genes: WP_012823356.1

113. Cardiolipin hydrolase (periplasm, n-C18:0)
   Cardiolipin (tetraoctadecanoyl, n-C18:0) + H2O → H+ + 1,2-dioctadecanoyl-sn-glycerol 3-phosphate + Phosphatidylglycerol (dioctadecanoyl, n-C18:0)  (periplasm)

114. Phospholipase A1 (phosphatidate, n-C18:0) (periplasm), EC 3.1.1.32
   H2O + 1,2-dioctadecanoyl-sn-glycerol 3-phosphate → 2-octadecanoyl-sn-glycerol 3-phosphate + Octadecanoate (n-C18:0)  (periplasm)
   Genes: WP_012824304.1

115. Phospholipase A2 (phosphatidate, n-C18:0) (periplasm), EC 3.1.1.4
   H2O + 1,2-dioctadecanoyl-sn-glycerol 3-phosphate → 1-octadecanoyl-sn-glycerol 3-phosphate + H+ + Octadecanoate (n-C18:0)  (periplasm)
   Genes: WP_012824304.1

116. Lysophospholipase L1 (2-acylglycerophosphotidate, n-C18:0) (periplasm), EC 3.1.1.5
   1-octadecanoyl-sn-glycerol 3-phosphate + H2O → Glycerol 3-phosphate + H+ + Octadecanoate (n-C18:0)  (periplasm)
   Genes: WP_012822913.1

117. Phospholipase A1 (phosphatidylglycerol, n-C18:0) (periplasm)
   H2O + Phosphatidylglycerol (dioctadecanoyl, n-C18:0) → 2-Acyl-sn-glycero-3-phosphoglycerol (n-C18:0) + H+ + Octadecanoate (n-C18:0)  (periplasm)
   Genes: WP_012824304.1

118. Phospholipase A2 (phosphatidylglycerol, n-C18:0) (periplasm)
   H2O + Phosphatidylglycerol (dioctadecanoyl, n-C18:0) → 1-Acyl-sn-glycero-3-phosphoglycerol (n-C18:0) + H+ + Octadecanoate (n-C18:0)  (periplasm)
   Genes: WP_012824304.1

119. Lysophospholipase L1 (2-acylglycerophosphoglycerol, n-C18:0) (periplasm)
   1-Acyl-sn-glycero-3-phosphoglycerol (n-C18:0) + H2O → Glycerophosphoglycerol + H+ + Octadecanoate (n-C18:0)  (periplasm)
   Genes: WP_012822913.1

120. Cardiolipin synthase (periplasmic, n-C18:1)
   2 Phosphatidylglycerol (dioctadec-11-enoyl, n-C18:1) ⇌ Cardiolipin (tetraoctadec-11-enoyl, n-C18:1) + Glycerol  (periplasm)
   Genes: WP_012823356.1

121. Cardiolipin hydrolase (periplasm, n-C18:1)
   Cardiolipin (tetraoctadec-11-enoyl, n-C18:1) + H2O → H+ + 1,2-dioctadec-11-enoyl-sn-glycerol 3-phosphate + Phosphatidylglycerol (dioctadec-11-enoyl, n-C18:1)  (periplasm)

122. Phospholipase A1 (phosphatidate, n-C18:1) (periplasm)
   H2O + 1,2-dioctadec-11-enoyl-sn-glycerol 3-phosphate → 2-octadec-11-enoyl-sn-glycerol 3-phosphate + Octadecenoate (n-C18:1)  (periplasm)
   Genes: WP_012824304.1

123. Phospholipase A2 (phosphatidate, n-C18:1) (periplasm)
   H2O + 1,2-dioctadec-11-enoyl-sn-glycerol 3-phosphate → 1-octadec-11-enoyl-sn-glycerol 3-phosphate + H+ + Octadecenoate (n-C18:1)  (periplasm)
   Genes: WP_012824304.1

124. Lysophospholipase L1 (2-acylglycerophosphotidate, n-C18:1) (periplasm)
   1-octadec-11-enoyl-sn-glycerol 3-phosphate + H2O → Glycerol 3-phosphate + H+ + Octadecenoate (n-C18:1)  (periplasm)
   Genes: WP_012822913.1

125. Phospholipase A1 (phosphatidylglycerol, n-C18:1) (periplasm)
   H2O + Phosphatidylglycerol (dioctadec-11-enoyl, n-C18:1) → 2-Acyl-sn-glycero-3-phosphoglycerol (n-C18:1) + H+ + Octadecenoate (n-C18:1)  (periplasm)
   Genes: WP_012824304.1

126. Phospholipase A2 (phosphatidylglycerol, n-C18:1) (periplasm)
   H2O + Phosphatidylglycerol (dioctadec-11-enoyl, n-C18:1) → 1-Acyl-sn-glycero-3-phosphoglycerol (n-C18:1) + H+ + Octadecenoate (n-C18:1)  (periplasm)
   Genes: WP_012824304.1

127. Lysophospholipase L1 (2-acylglycerophosphoglycerol, n-C18:1) (periplasm)
   1-Acyl-sn-glycero-3-phosphoglycerol (n-C18:1) + H2O → Glycerophosphoglycerol + H+ + Octadecenoate (n-C18:1)  (periplasm)
   Genes: WP_012822913.1

128. Phosphatidylglycerol phosphate phosphatase (periplasm, n-C14:0)
   H2O + Phosphatidylglycerophosphate (ditetradecanoyl, n-C14:0) → Phosphatidylglycerol (ditetradecanoyl, n-C14:0) + Phosphate  (periplasm)

129. Phospholipase A1 (phosphatidylglycerol, n-C14:0) (periplasm)
   H2O + Phosphatidylglycerol (ditetradecanoyl, n-C14:0) → 2-Acyl-sn-glycero-3-phosphoglycerol (n-C14:0) + H+ + Tetradecanoate (n-C14:0)  (periplasm)
   Genes: WP_012824304.1

130. Phospholipase A2 (phosphatidylglycerol, n-C14:0) (periplasm)
   H2O + Phosphatidylglycerol (ditetradecanoyl, n-C14:0) → 1-Acyl-sn-glycero-3-phosphoglycerol (n-C14:0) + H+ + Tetradecanoate (n-C14:0)  (periplasm)
   Genes: WP_012824304.1

131. Lysophospholipase L1 (2-acylglycerophosphoglycerol, n-C14:0) (periplasm)
   1-Acyl-sn-glycero-3-phosphoglycerol (n-C14:0) + H2O → Glycerophosphoglycerol + H+ + Tetradecanoate (n-C14:0)  (periplasm)
   Genes: WP_012822913.1

132. Phosphatidylglycerol phosphate phosphatase (periplasm, n-C14:1)
   H2O + Phosphatidylglycerophosphate (ditetradec-7-enoyl, n-C14:1) → Phosphatidylglycerol (ditetradec-7-enoyl, n-C14:1) + Phosphate  (periplasm)

133. Phospholipase A1 (phosphatidylglycerol, n-C14:1) (periplasm)
   H2O + Phosphatidylglycerol (ditetradec-7-enoyl, n-C14:1) → 2-Acyl-sn-glycero-3-phosphoglycerol (n-C14:1) + H+ + Tetradecenoate (n-C14:1)  (periplasm)
   Genes: WP_012824304.1

134. Phospholipase A2 (phosphatidylglycerol, n-C14:1) (periplasm)
   H2O + Phosphatidylglycerol (ditetradec-7-enoyl, n-C14:1) → 1-Acyl-sn-glycero-3-phosphoglycerol (n-C14:1) + H+ + Tetradecenoate (n-C14:1)  (periplasm)
   Genes: WP_012824304.1

135. Lysophospholipase L1 (2-acylglycerophosphoglycerol, n-C14:1) (periplasm)
   1-Acyl-sn-glycero-3-phosphoglycerol (n-C14:1) + H2O → Glycerophosphoglycerol + H+ + Tetradecenoate (n-C14:1)  (periplasm)
   Genes: WP_012822913.1

136. Phosphatidylglycerol phosphate phosphatase (periplasm, n-C16:0), EC 3.1.3.27
   H2O + Phosphatidylglycerophosphate (dihexadecanoyl, n-C16:0) → Phosphatidylglycerol (dihexadecanoyl, n-C16:0) + Phosphate  (periplasm)
   Genes: WP_012823495.1

137. Phosphatidylglycerol phosphate phosphatase (periplasm, n-C16:1), EC 3.1.3.27
   H2O + Phosphatidylglycerophosphate (dihexadec-9-enoyl, n-C16:1) → Phosphatidylglycerol (dihexadec-9-enoyl, n-C16:1) + Phosphate  (periplasm)
   Genes: WP_012823495.1

138. Phosphatidylglycerol phosphate phosphatase (periplasm, n-C18:0), EC 3.1.3.27
   H2O + Phosphatidylglycerophosphate (dioctadecanoyl, n-C18:0) → Phosphatidylglycerol (dioctadecanoyl, n-C18:0) + Phosphate  (periplasm)
   Genes: WP_012823495.1

139. Phosphatidylglycerol phosphate phosphatase (periplasm, n-C18:1), EC 3.1.3.27
   H2O + Phosphatidylglycerophosphate (dioctadec-11-enoyl, n-C18:1) → Phosphatidylglycerol (dioctadec-11-enoyl, n-C18:1) + Phosphate  (periplasm)
   Genes: WP_012823495.1

140. Phospholipase A1 (phosphatidate, n-C12:0) (periplasm), EC 3.1.1.32
   H2O + 1,2-didodecanoyl-sn-glycerol 3-phosphate → 2-dodecanoyl-sn-glycerol 3-phosphate + Dodecanoate (n-C12:0)  (periplasm)
   Genes: WP_012824304.1

141. Phospholipase A1 (phosphatidate, n-C14:0) (periplasm), EC 3.1.1.32
   H2O + 1,2-ditetradecanoyl-sn-glycerol 3-phosphate → 2-tetradecanoyl-sn-glycerol 3-phosphate + Tetradecanoate (n-C14:0)  (periplasm)
   Genes: WP_012824304.1

142. Phospholipase A1 (phosphatidate, n-C14:1) (periplasm), EC 3.1.1.32
   H2O + 1,2-ditetradec-7-enoyl-sn-glycerol 3-phosphate → 2-tetradec-7-enoyl-sn-glycerol 3-phosphate + Tetradecenoate (n-C14:1)  (periplasm)
   Genes: WP_012824304.1

143. Phospholipase A1 (phosphatidylethanolamine, n-C12:0) (periplasm)
   H2O + Phosphatidylethanolamine (didodecanoyl, n-C12:0) → 2-Acyl-sn-glycero-3-phosphoethanolamine (n-C12:0) + Dodecanoate (n-C12:0) + H+  (periplasm)
   Genes: WP_012824304.1

144. Phospholipase A1 (phosphatidylethanolamine, n-C14:0) (periplasm)
   H2O + Phosphatidylethanolamine (ditetradecanoyl, n-C14:0) → 2-Acyl-sn-glycero-3-phosphoethanolamine (n-C14:0) + H+ + Tetradecanoate (n-C14:0)  (periplasm)
   Genes: WP_012824304.1

145. Phospholipase A1 (phosphatidylethanolamine, n-C14:1) (periplasm)
   H2O + Phosphatidylethanolamine (ditetradec-7-enoyl, n-C14:1) → 2-Acyl-sn-glycero-3-phosphoethanolamine (n-C14:1) + H+ + Tetradecenoate (n-C14:1)  (periplasm)
   Genes: WP_012824304.1

146. Phospholipase A1 (phosphatidylethanolamine, n-C16:0) (periplasm), EC 3.1.1.32
   H2O + Phosphatidylethanolamine (dihexadecanoyl, n-C16:0) → 2-Acyl-sn-glycero-3-phosphoethanolamine (n-C16:0) + H+ + Hexadecanoate (n-C16:0)  (periplasm)
   Genes: WP_012824304.1

147. Phospholipase A1 (phosphatidylethanolamine, n-C16:1) (periplasm)
   H2O + Phosphatidylethanolamine (dihexadec-9enoyl, n-C16:1) → 2-Acyl-sn-glycero-3-phosphoethanolamine (n-C16:1) + H+ + Hexadecenoate (n-C16:1)  (periplasm)
   Genes: WP_012824304.1

148. Phospholipase A1 (phosphatidylethanolamine, n-C18:0) (periplasm), EC 3.1.1.32
   H2O + Phosphatidylethanolamine (dioctadecanoyl, n-C18:0) → 2-Acyl-sn-glycero-3-phosphoethanolamine (n-C18:0) + H+ + Octadecanoate (n-C18:0)  (periplasm)
   Genes: WP_012824304.1

149. Phospholipase A1 (phosphatidylethanolamine, n-C18:1) (periplasm)
   H2O + Phosphatidylethanolamine (dioctadec-11-enoyl, n-C18:1) → 2-Acyl-sn-glycero-3-phosphoethanolamine (n-C18:1) + H+ + Octadecenoate (n-C18:1)  (periplasm)
   Genes: WP_012824304.1

150. Phospholipase A2 (phosphatidate, n-C12:0) (periplasm), EC 3.1.1.4
   H2O + 1,2-didodecanoyl-sn-glycerol 3-phosphate → 1-dodecanoyl-sn-glycerol 3-phosphate + Dodecanoate (n-C12:0) + H+  (periplasm)
   Genes: WP_012824304.1

151. Lysophospholipase L1 (2-acylglycerophosphotidate, n-C12:0) (periplasm), EC 3.1.1.5
   1-dodecanoyl-sn-glycerol 3-phosphate + H2O → Dodecanoate (n-C12:0) + Glycerol 3-phosphate + H+  (periplasm)
   Genes: WP_012822913.1

152. Phospholipase A2 (phosphatidate, n-C14:0) (periplasm), EC 3.1.1.4
   H2O + 1,2-ditetradecanoyl-sn-glycerol 3-phosphate → 1-tetradecanoyl-sn-glycerol 3-phosphate + H+ + Tetradecanoate (n-C14:0)  (periplasm)
   Genes: WP_012824304.1

153. Lysophospholipase L1 (2-acylglycerophosphotidate, n-C14:0) (periplasm), EC 3.1.1.5
   1-tetradecanoyl-sn-glycerol 3-phosphate + H2O → Glycerol 3-phosphate + H+ + Tetradecanoate (n-C14:0)  (periplasm)
   Genes: WP_012822913.1

154. Phospholipase A2 (phosphatidate, n-C14:1) (periplasm), EC 3.1.1.4
   H2O + 1,2-ditetradec-7-enoyl-sn-glycerol 3-phosphate → 1-tetradec-7-enoyl-sn-glycerol 3-phosphate + H+ + Tetradecenoate (n-C14:1)  (periplasm)
   Genes: WP_012824304.1

155. Lysophospholipase L1 (2-acylglycerophosphotidate, n-C14:1) (periplasm), EC 3.1.1.5
   1-tetradec-7-enoyl-sn-glycerol 3-phosphate + H2O → Glycerol 3-phosphate + H+ + Tetradecenoate (n-C14:1)  (periplasm)
   Genes: WP_012822913.1

156. Phospholipase A2 (phosphatidylethanolamine, n-C12:0) (periplasm)
   H2O + Phosphatidylethanolamine (didodecanoyl, n-C12:0) → 1-Acyl-sn-glycero-3-phosphoethanolamine (n-C12:0) + Dodecanoate (n-C12:0) + H+  (periplasm)
   Genes: WP_012824304.1

157. Lysophospholipase L1 (2-acylglycerophosphoethanolamine, n-C12:0) (periplasm)
   1-Acyl-sn-glycero-3-phosphoethanolamine (n-C12:0) + H2O → Dodecanoate (n-C12:0) + Sn-Glycero-3-phosphoethanolamine + H+  (periplasm)
   Genes: WP_012822913.1

158. Phospholipase A2 (phosphatidylethanolamine, n-C14:0) (periplasm)
   H2O + Phosphatidylethanolamine (ditetradecanoyl, n-C14:0) → 1-Acyl-sn-glycero-3-phosphoethanolamine (n-C14:0) + H+ + Tetradecanoate (n-C14:0)  (periplasm)
   Genes: WP_012824304.1

159. Lysophospholipase L1 (2-acylglycerophosphoethanolamine, n-C14:0) (periplasm)
   1-Acyl-sn-glycero-3-phosphoethanolamine (n-C14:0) + H2O → Sn-Glycero-3-phosphoethanolamine + H+ + Tetradecanoate (n-C14:0)  (periplasm)
   Genes: WP_012822913.1

160. Phospholipase A2 (phosphatidylethanolamine, n-C14:1) (periplasm)
   H2O + Phosphatidylethanolamine (ditetradec-7-enoyl, n-C14:1) → 1-Acyl-sn-glycero-3-phosphoethanolamine (n-C14:1) + H+ + Tetradecenoate (n-C14:1)  (periplasm)
   Genes: WP_012824304.1

161. Lysophospholipase L1 (2-acylglycerophosphoethanolamine, n-C14:1) (periplasm)
   1-Acyl-sn-glycero-3-phosphoethanolamine (n-C14:1) + H2O → Sn-Glycero-3-phosphoethanolamine + H+ + Tetradecenoate (n-C14:1)  (periplasm)
   Genes: WP_012822913.1

162. Phospholipase A2 (phosphatidylethanolamine, n-C16:0) (periplasm)
   H2O + Phosphatidylethanolamine (dihexadecanoyl, n-C16:0) → 1-Acyl-sn-glycero-3-phosphoethanolamine (n-C16:0) + H+ + Hexadecanoate (n-C16:0)  (periplasm)
   Genes: WP_012824304.1

163. Lysophospholipase L1 (2-acylglycerophosphoethanolamine, n-C16:0) (periplasm)
   1-Acyl-sn-glycero-3-phosphoethanolamine (n-C16:0) + H2O → Sn-Glycero-3-phosphoethanolamine + H+ + Hexadecanoate (n-C16:0)  (periplasm)
   Genes: WP_012822913.1

164. Phospholipase A2 (phosphatidylethanolamine, n-C16:1) (periplasm)
   H2O + Phosphatidylethanolamine (dihexadec-9enoyl, n-C16:1) → 1-Acyl-sn-glycero-3-phosphoethanolamine (n-C16:1) + H+ + Hexadecenoate (n-C16:1)  (periplasm)
   Genes: WP_012824304.1

165. Lysophospholipase L1 (2-acylglycerophosphoethanolamine, n-C16:1) (periplasm)
   1-Acyl-sn-glycero-3-phosphoethanolamine (n-C16:1) + H2O → Sn-Glycero-3-phosphoethanolamine + H+ + Hexadecenoate (n-C16:1)  (periplasm)
   Genes: WP_012822913.1

166. Phospholipase A2 (phosphatidylethanolamine, n-C18:0) (periplasm)
   H2O + Phosphatidylethanolamine (dioctadecanoyl, n-C18:0) → 1-Acyl-sn-glycero-3-phosphoethanolamine (n-C18:0) + H+ + Octadecanoate (n-C18:0)  (periplasm)
   Genes: WP_012824304.1

167. Lysophospholipase L1 (2-acylglycerophosphoethanolamine, n-C18:0) (periplasm)
   1-Acyl-sn-glycero-3-phosphoethanolamine (n-C18:0) + H2O → Sn-Glycero-3-phosphoethanolamine + H+ + Octadecanoate (n-C18:0)  (periplasm)
   Genes: WP_012822913.1

168. Phospholipase A2 (phosphatidylethanolamine, n-C18:1) (periplasm)
   H2O + Phosphatidylethanolamine (dioctadec-11-enoyl, n-C18:1) → 1-Acyl-sn-glycero-3-phosphoethanolamine (n-C18:1) + H+ + Octadecenoate (n-C18:1)  (periplasm)
   Genes: WP_012824304.1

169. Lysophospholipase L1 (2-acylglycerophosphoethanolamine, n-C18:1) (periplasm)
   1-Acyl-sn-glycero-3-phosphoethanolamine (n-C18:1) + H2O → Sn-Glycero-3-phosphoethanolamine + H+ + Octadecenoate (n-C18:1)  (periplasm)
   Genes: WP_012822913.1